AGORA2 Clostridium boliviensis ERR171272: Galactose metabolism
Organism: Clostridium boliviensis ERR171272
4 reactions and 18 genes.

reaction | equation | compartment | EC | gene rule | PMID
LACZ: b-galactosidase | H2O + Lactose -> D-Galactose + D-glucose | cytosol | 3.2.1.23 | ERR171272.contigs.RAST.CDS.5645 or ERR171272.contigs.RAST.CDS.1823 or ERR171272.contigs.RAST.CDS.6290 or ERR171272.contigs.RAST.CDS.2706 or ERR171272.contigs.RAST.CDS.1111 or ERR171272.contigs.RAST.CDS.2698 or ERR171272.contigs.RAST.CDS.4374 or ERR171272.contigs.RAST.CDS.385 or ERR171272.contigs.RAST.CDS.921 or ERR171272.contigs.RAST.CDS.2963 or ERR171272.contigs.RAST.CDS.5644 | -
GALK: Galactokinase | ATP + D-Galactose -> ADP + D-galactopyranose 1-phosphate + H+ | cytosol | 2.7.1.6 | ERR171272.contigs.RAST.CDS.1205 | -
GALT: Galactose-1-Phosphate Uridylyltransferase | D-galactopyranose 1-phosphate + H+ + UTP <-> Diphosphate + UDP-D-galactose(2-) | cytosol | 2.7.7.10, 2.7.7.64 | ERR171272.contigs.RAST.CDS.5940 | -
UDPG4E: UDPglucose 4-Epimerase | UDPglucose <-> UDP-D-galactose(2-) | cytosol | 5.1.3.2 | ERR171272.contigs.RAST.CDS.2788 or ERR171272.contigs.RAST.CDS.187 or ERR171272.contigs.RAST.CDS.4674 or ERR171272.contigs.RAST.CDS.5369 or ERR171272.contigs.RAST.CDS.5383 | -

Genes: ERR171272.contigs.RAST.CDS.1205, ERR171272.contigs.RAST.CDS.5940, ERR171272.contigs.RAST.CDS.5645, ERR171272.contigs.RAST.CDS.1823, ERR171272.contigs.RAST.CDS.6290, ERR171272.contigs.RAST.CDS.2706, ERR171272.contigs.RAST.CDS.1111, ERR171272.contigs.RAST.CDS.2698, ERR171272.contigs.RAST.CDS.4374, ERR171272.contigs.RAST.CDS.385, ERR171272.contigs.RAST.CDS.921, ERR171272.contigs.RAST.CDS.2963, ERR171272.contigs.RAST.CDS.5644, ERR171272.contigs.RAST.CDS.2788, ERR171272.contigs.RAST.CDS.187, ERR171272.contigs.RAST.CDS.4674, ERR171272.contigs.RAST.CDS.5369, ERR171272.contigs.RAST.CDS.5383